Pathway: IgSF CAM signaling - Peromyscus leucopus (white-footed mouse)
KEGG pathway pleu04517
Organism: Peromyscus leucopus (white-footed mouse) (Eukaryotes > Animals > Mammals > Rodents)
Genes are placed on KEGG's reference pathway by orthology. The organism may not use every step.

[Interactions and regulation (reference wiring, genes placed by orthology)]
  Nrcam binds Nrcam.
  Nrcam activates the complex of Nrp2 + Plxna1 group (Plxna1, Plxna4, Plxna2, Plxna3), Ank2/Ank3, Ezr and Kcnq2/Kcnq3.
  Ank2/Ank3 binds Sptbn5 group (Sptbn5, Sptbn4, Sptbn1, Sptan1, Sptbn2).
  Ezr binds Actg1/Actb/114684256 [ACTB_G1].
  F11r binds F11r.
  F11r activates Afdn, Rapgef6/Rapgef2, the complex of Pard3 + Pard6a/Pard6b/Pard6g + Prkci and Tjp1/Tjp2.
  Rapgef6/Rapgef2 activates Rap1a/Rap1b.
  Afdn activates Rap1a/Rap1b.
  Nfasc binds Nrcam.
  Cntn1/Cntn2 binds Nrcam.
  Gldn binds Nrcam.
  Ntn1 binds Dcc.
  Dcc activates Ptk2, Nck1, Pak1 and Plcg1/Plcg2.
  Ptk2 activates Fyn/Src.
  Fyn/Src activates Rhoa/114700910 [RHOA].
  Plcg1/Plcg2 activates D-myo-Inositol 1,4,5-trisphosphate.
  Pak1 activates Cdc42/114691309 [CDC42]/114701275 [CDC42] and Rac1.
  Nck1 activates Cdc42/114691309 [CDC42]/114701275 [CDC42] and Rac1.
  Ntn1 binds the complex of Unc5c group (Unc5c, Unc5a, Unc5b, Unc5d) + Dcc.
  The complex of Unc5c group + Dcc activates Ptpn11.
  Src activates the complex of Unc5c group + Dcc by phosphorylation.
  Ptk2 activates the complex of Unc5c group + Dcc by phosphorylation.
  Itga5/Itgb3 binds F11r.
  Itgal/Itgb2/114700344 [ITGB2] binds F11r.
  Jam2/Jam3 binds Jam2.
  Jam2 activates the complex of Pard3 + Pard6a/Pard6b/Pard6g + Prkci and Tjp1/Tjp2.
  Itga4/Itgb1 binds Jam2.
  Jam2/Jam3 binds Jam3.
  Jam3 activates the complex of Pard3 + Pard6a/Pard6b/Pard6g + Prkci and Tjp1/Tjp2.
  Cxadr binds Jam3.
  Itgb2/114704404 [ITGAM]/114700344 [ITGB2] binds Jam3.
  L1cam binds L1cam.
  L1cam activates Kdr, Fgfr1, the complex of Nrp1 + Plxna1 group, Ank2/Ank3, Ezr and Map2.
  Map2 binds Tuba8 group (Tuba8, Tuba1b, Tubal3, Tuba4a, Tubb1, Tubb6, Tubb, Tubb4a, Tubb4b, Tubb2b, 114686266 [TUBA], 114708475 [TUBA], 114708557 [TUBA], 114708577 [TUBA], 114708793 [TUBA], 114700935 [TUBB], 114701310 [TUBB], 114703739 [TUBB]).
  Cntn1/Cntn2 binds L1cam.
  Gldn binds Nfasc.
  Nfasc activates Ank2/Ank3, Ezr and Scn8a.
  Slit1/Slit2 binds Robo1/Robo2.
  Robo1/Robo2 activates Srgap3/Srgap1/Srgap2 and Abl1.
  Robo1/Robo2 inhibits Akt2/Akt3/Akt1.
  Abl1 inhibits Ctnnb1 by phosphorylation.
  Ctnnb1 binds Cdh2.
  Srgap3/Srgap1/Srgap2 inhibits Cdc42/114691309 [CDC42]/114701275 [CDC42] and Rhoa/114700910 [RHOA].
  Akt2/Akt3/Akt1 inhibits Gsk3b by phosphorylation.
  Gsk3b inhibits Ctnnb1 by phosphorylation.
  Robo3 activates Robo1/Robo2.
  Itgb2/114704405 [ITGAX]/114700344 [ITGB2] binds Jam3.
  Itga5/Itgb3 binds Jam3.
  Igsf5 binds Igsf5.
  Igsf5 activates Magi1.
  Jaml/Jam3 binds Cxadr.
  Cxadr activates Tjp1, Mpdz, Magi1 and Rapgef6.
  Magi1 activates Rap1a/Rap1b.
  Rapgef6 activates Rap1a/Rap1b.
  Cxadr binds Cxadr.
  Nrcam binds Nfasc.
  The complex of Cntnap1 + Cntn1 binds Nfasc.
  Slit2 binds Robo2.
  Robo2 inhibits Nck1.
  Robo2 activates Srgap3/Srgap1/Srgap2.
  Srgap3/Srgap1/Srgap2 inhibits the complex of Myh11 group (Myh11, Myh14, Myh10, Myh9) + Myl9 group (Myl9, Myl6b, Myl6, 114696413 [MYL12], 114696416 [MYL12], 114693709 [MYL6], 114704518 [MYL6]).
  Nck1 activates the complex of Wasl + Pak4 group (Pak4, Pak6, Pak1, Pak2, Pak3, Pak5).
  The complex of Wasl + Pak4 group activates Actg1/Actb/114684256 [ACTB_G1].
  Nphs1 activates Nck1.
  Esam binds Esam.
  Esam activates Magi1.
  Clmp binds Clmp.
  Clmp activates Tjp1.
  Jaml binds Jaml.
  Cxadr binds Jaml.
  Cntn1 binds Cntn1.
  Cntn1 activates Epb41l1/Epb41l3/Epb41l2 and Fyn.
  Epb41l1/Epb41l3/Epb41l2 binds Sptan1/Sptbn2.
  Nfasc binds Cntn1.
  L1cam binds Cntn1.
  Nrcam binds Cntn1.
  Ptprz1 binds Cntn1.
  Cntn2 binds Cntn2.
  Cntn2 activates Epb41l1/Epb41l3/Epb41l2, Kcna1 group (Kcna1, Kcna2, Kcna4, Kcna6) and Lyn.
  Cntnap1 activates Cntn1.
  Slit2 binds the complex of Robo1 + Robo4.
  The complex of Robo1 + Robo4 activates Unc5c group, Cdc42/114691309 [CDC42]/114701275 [CDC42], Pxn and Git1.
  Unc5c group inhibits Kdr.
  Git1 inhibits Arf6.
  Arf6 activates Rac1.
  Pxn inhibits Arf6.
  Cdc42/114691309 [CDC42]/114701275 [CDC42] activates Baiap2.
  Baiap2 indirectly activates Actg1/Actb/114684256 [ACTB_G1].
  Slit3 binds the complex of Robo1 + Robo4.
  Itga4/Itgb1 binds Jaml.
  Ptprd/Ptprf/Ptprs binds Ptprd/Ptprf/Ptprs.
  Ptprd/Ptprf/Ptprs activates Ppfia3 group (Ppfia3, Ppfia1, Ppfia2, Ppfia4), the complex of Caskin1/Caskin2 + Cask and Trio.
  Ppfia3 group activates Erc1, Rims1, Git1 and Grip2/Grip1.
  Trio activates Rhoa/114700910 [RHOA] and Rac1.
  Lrfn5/114685982 [LRFN4]/114709142 [LRFN4] binds Ptprd/Ptprf/Ptprs.
  Lrrc4b binds Ptprd/Ptprf/Ptprs.
  Lrrc4c binds Ptprf.
  Ncam2/Ncam1 binds Cntn2.
  L1cam binds Cntn2.
  Nrcam binds Cntn2.
  App binds Cntn2.
  Ptprz1 binds Cntn2.
  Cntnap2 activates Cntn2.
  Nphs1 binds Nphs1 and Kirrel2/Kirrel1/Kirrel3.
  Kirrel2/Kirrel1/Kirrel3 activates Cd2ap, Tjp1, Nck1/Nck2, the complex of Pard3 + Pard6a/Pard6b/Pard6g + Prkci and Cask.
  Nck1/Nck2 indirectly activates Wasl.
  Wasl indirectly activates Arpc5l group (Arpc5l, Arpc4, Arpc3, Arpc1a, Arpc1b, Actr3, Actr3b, Actr2, Arpc2).
  Arpc5l group activates Actg1/Actb/114684256 [ACTB_G1].
  Tjp1 indirectly activates Magi1/Magi2.
  Magi1/Magi2 activates Actg1/Actb/114684256 [ACTB_G1].
  Nphs1 activates Cd2ap, Tjp1, Nck1/Nck2 and the complex of Pard3 + Pard6a/Pard6b/Pard6g + Prkci.
  Kirrel2/Kirrel1/Kirrel3 binds Nphs1 and Kirrel2/Kirrel1/Kirrel3.
  Ntrk3 binds Ptprs.
  Ptprs activates Ctnnb1 by dephosphorylation.
  Ctnnb1 binds 114683440 [CDH1].
  Slitrk1 group (Slitrk1, Slitrk5, Slitrk6, Slitrk2) binds Ptprs.
  Il1rapl1/Il1rapl2 binds Ptprd.
  Ptprd activates Mtss1/Mtss2.
  Il1rap binds Ptprd.
  Nlgn2 group (Nlgn2, Nlgn1, Nlgn3, 114689008 [NLGN]) binds Ptprd.
  Mpz binds Mpz.
  Mpz activates 114705616 [PMP2], Pmp22 and Mbp.
  Fga/Fgb/Fgg binds Icam1.
  Icam1 indirectly activates Prkca/Prkcb/Prkcg via Calcium cation.
  Icam1 indirectly activates Rhoa/Rac1/114700910 [RHOA].
  Icam1 activates Msn group (Msn, Rdx, Ezr, 114696029 [RDX]) and Actn4/Actn1.
  Rhoa/Rac1/114700910 [RHOA] indirectly activates Ptk2, Bcar1, Pxn and Mylk4 group (Mylk4, Mylk, Mylk2, Mylk3).
  Rhoa/Rac1/114700910 [RHOA] activates Msn group and Actn4/Actn1.
  Actn4/Actn1 binds Actg1/Actb/114684256 [ACTB_G1].
  Msn group binds Actg1/Actb/114684256 [ACTB_G1].
  Prkca/Prkcb/Prkcg indirectly activates Mapk12 group (Mapk12, Mapk11, Mapk13, Mapk14), Mapk9/Mapk10/Mapk8 and Mapk1/Mapk3/114710523 [ERK].
  Itgb2/114704404 [ITGAM]/114700344 [ITGB2] binds Icam1 and Icam2.
  Icam2 activates Msn group and Actn4/Actn1.
  Itgal/Itgb2/114700344 [ITGB2] binds Icam1 and Icam2.
  Slitrk1/Slitrk3/Slitrk2 binds Ptprd.
  Nectin3/Nectin1/Nectin4 binds Nectin1.
  Nectin1 activates Afdn.
  Afdn activates Lmo7, Ssx2ip, Actn4/Actn1, Sorbs1, Vcl and Cdc42/114691309 [CDC42]/114701275 [CDC42].
  Ssx2ip activates Actg1/Actb/114684256 [ACTB_G1].
  Lmo7 activates Actg1/Actb/114684256 [ACTB_G1].
  Actn4/Actn1 activates Actg1/Actb/114684256 [ACTB_G1].
  Cdc42/114691309 [CDC42]/114701275 [CDC42] indirectly activates Iqgap1/114706423 [IQGAP1].
  Rap1a/Rap1b indirectly activates Iqgap1/114706423 [IQGAP1].
  Sorbs1 activates Actg1/Actb/114684256 [ACTB_G1].
  Vcl activates Actg1/Actb/114684256 [ACTB_G1].
  Cd96 binds Nectin1.
  Nectin3/Nectin2 binds Nectin2.
  Nectin2 activates Afdn.
  Tigit binds Nectin2.
  GD1b/D-Galactosyl-N-acetyl-D-galactosaminyl-(N-acetylneuraminyl)-D-galactosyl-D-glucosylceramide/N-Acetylneuraminyl-D-galactosyl-N-acetyl-D-galactosaminyl-(N-acetylneuraminyl)-D-galactosyl-D-glucosylceramide binds Mag/114698940 [MAG].
  Mag/114698940 [MAG] activates Tuba8 group and Dynll1 group (Dynll1, Dynll2, 114707645 [DYNLL], 114708089 [DYNLL]).
  114683158 [CLEC4L_M] group (114683158 [CLEC4L_M], 114683163 [CLEC4L_M], 114683166 [CLEC4L_M], 114683179 [CLEC4L_M], 114683180 [CLEC4L_M], 114683181 [CLEC4L_M], 114683182 [CLEC4L_M], 114683186 [CLEC4L_M], 114686073 [CLEC4L_M], 114687283 [CLEC4L_M], 119086532 [CLEC4L_M], 119086533 [CLEC4L_M]) binds Icam2.
  Slamf1 binds Slamf1.
  Slamf1 activates Sh2d1a, Sh2d1b, Ptpn6/Ptpn11, Inpp5d and Csk.
  Sh2d1a activates Fyn/Lck.
  Fyn/Lck activates Prkcq and Inpp5d by phosphorylation.
  Inpp5d indirectly activates Dok1/Dok2.
  Dok1/Dok2 indirectly activates Rasa1.
  Sh2d1b activates Fyn.
  Fyn activates Plcg1/Plcg2 by phosphorylation.
  Plcg1/Plcg2 indirectly activates Calcium cation.
  Plcg1/Plcg2 indirectly activates Mapk1/Mapk3/114710523 [ERK].
  Cd244 binds Cd48.
  Cd48 activates Sh2d1a, Sh2d1b, Ptpn6/Ptpn11, Inpp5d and Csk.
  Cd226 binds Nectin2.
  Nectin3 group (Nectin3, Nectin1, Nectin2, Nectin4, 114709884 [PVR]) binds Nectin3.
  Nectin3 activates Afdn.
  Tigit binds Nectin3.
  Nectin1/Nectin4 binds Nectin4.
  Nectin4 activates Afdn.
  Cadm4 group (Cadm4, Cadm1, Cadm2, Cadm3, Nectin1) binds Cadm3.
  Cadm3 activates Cask, Mpp7/Mpp3/Pals2 and Epb41l1/Epb41l3/Epb41l2.
  Mpp7/Mpp3/Pals2 indirectly activates Actg1/Actb/114684256 [ACTB_G1].
  Cask indirectly activates Actg1/Actb/114684256 [ACTB_G1].
  Epb41l1/Epb41l3/Epb41l2 indirectly activates Actg1/Actb/114684256 [ACTB_G1].
  Cadm1 group (Cadm1, Cadm2, Nectin3, Cadm3) binds Cadm1.
  Cadm1 activates Cask, Mpp7/Mpp3/Pals2 and Epb41l1/Epb41l3/Epb41l2.
  Cd2 binds Cd48.
  114690596 [LY9] binds 114690596 [LY9].
  114690596 [LY9] activates Sh2d1a, Sh2d1b, Ptpn6/Ptpn11, Inpp5d and Csk.
  Cd48 binds Cd244.
  Cd244 activates Sh2d1a, Sh2d1b, Ptpn6/Ptpn11, Inpp5d and Csk.
  Cd84/114690704 [CD84] binds Cd84/114690704 [CD84].
  Cd84/114690704 [CD84] activates Sh2d1a, Sh2d1b, Ptpn6/Ptpn11, Inpp5d and Csk.
  Slamf6 binds Slamf6.
  Slamf6 activates Sh2d1a, Sh2d1b, Ptpn6/Ptpn11, Inpp5d and Csk.
  Slamf7 binds Slamf7.
  Slamf7 activates Sh2d1a, Sh2d1b, Ptpn6/Ptpn11, Inpp5d and Csk.
  Crtam binds Cadm1.
  Nectin2/114709884 [PVR] binds Cd226.
  Cd226 activates the complex of Itgal/Itgb2/114700344 [ITGB2] + Fyn and Grb2.
  Grb2 activates Lcp2.
  Grb2 indirectly activates Pik3r2 group (Pik3r2, Pik3r1, Pik3r3, Pik3cd, Pik3cb, Pik3ca).
  Pik3r2 group indirectly activates Akt2/Akt3/Akt1.
  Akt2/Akt3/Akt1 inhibits Foxo1 by phosphorylation.
  Lcp2 indirectly activates Vav2/Vav1/Vav3.
  Vav2/Vav1/Vav3 indirectly activates Plcg1/Plcg2.
  Cd80 binds Cd28.
  Cd28 activates Pik3r2 group and Grb2.
  Pik3r2 group indirectly activates Pdpk1.
  Pdpk1 indirectly activates Akt2/Akt3/Akt1.
  Cd86 binds Cd28.
  Nectin3/Nectin2/114709884 [PVR] binds Tigit.
  Tigit activates Grb2.
  Grb2 activates Inpp5d.
  Inpp5d indirectly inhibits Map2k1/Map2k2, Pik3r2 group and Traf6.
  Nectin1/114709884 [PVR] binds Cd96.
  Cd96 activates Grb2.

[Genes]
  Mylk4 (114702188): myosin light chain kinase family member 4 isoform X1 [K00907; EC 2.7.11.18]
  Mylk (114704843): myosin light chain kinase, smooth muscle isoform X1 [K00907; EC 2.7.11.18]
  Mylk2 (114705574): myosin light chain kinase 2, skeletal/cardiac muscle [K00907; EC 2.7.11.18]
  Mylk3 (114709967): myosin light chain kinase 3 isoform X1 [K00907; EC 2.7.11.18]
  Pik3cd (114684032): LOW QUALITY PROTEIN: phosphatidylinositol 4,5-bisphosphate 3-kinase catalytic subunit delta isoform [K00922; EC 2.7.1.153]
  Pik3cb (114693559): phosphatidylinositol 4,5-bisphosphate 3-kinase catalytic subunit beta isoform [K00922; EC 2.7.1.153]
  Pik3ca (114695335): phosphatidylinositol 4,5-bisphosphate 3-kinase catalytic subunit alpha isoform [K00922; EC 2.7.1.153]
  Plcg1 (114692579): 1-phosphatidylinositol 4,5-bisphosphate phosphodiesterase gamma-1 [K01116; EC 3.1.4.11]
  Ctnnb1 (114681270): catenin beta-1 isoform X1 [K02105]
  Pik3r2 (114688966): phosphatidylinositol 3-kinase regulatory subunit beta isoform X1 [K02649]
  Pik3r1 (114703850): phosphatidylinositol 3-kinase regulatory subunit alpha isoform X1 [K02649]
  Pik3r3 (114706924): phosphatidylinositol 3-kinase regulatory subunit gamma isoform X1 [K02649]
  Prkca (114690439): protein kinase C alpha type [K02677; EC 2.7.11.13]
  Gsk3b (114701479): glycogen synthase kinase-3 beta isoform X1 [K03083; EC 2.7.11.26]
  Inpp5d (114697890): phosphatidylinositol 3,4,5-trisphosphate 5-phosphatase 1 [K03084; EC 3.1.3.86]
  Traf6 (114710754): TNF receptor-associated factor 6 [K03175; EC 2.3.2.27]
  Fga (114682941): fibrinogen alpha chain [K03903]
  Fgb (114682942): fibrinogen beta chain [K03904]
  Fgg (114682943): fibrinogen gamma chain [K03905]
  Pard3 (114705775): partitioning defective 3 homolog isoform X1 [K04237]
  Rasa1 (114710510): ras GTPase-activating protein 1 [K04352]
  Rap1a (114707256): ras-related protein Rap-1A [K04353]
  Fgfr1 (114681341): fibroblast growth factor receptor 1 isoform X4 [K04362; EC 2.7.10.1]
  Grb2 (114707024): growth factor receptor-bound protein 2 [K04364]
  Map2k1 (114691497): dual specificity mitogen-activated protein kinase kinase 1 isoform X2 [K04368; EC 2.7.12.2]
  Map2k2 (114688121): dual specificity mitogen-activated protein kinase kinase 2 [K04369; EC 2.7.12.2]
  Mapk1 (114682732): mitogen-activated protein kinase 1 [K04371; EC 2.7.11.24]
  Mapk3 (114704332): mitogen-activated protein kinase 3 [K04371; EC 2.7.11.24]
  114710523: mitogen-activated protein kinase 1-like [K04371; EC 2.7.11.24]
  Rac1 (114707535): ras-related C3 botulinum toxin substrate 1 isoform X1 [K04392]
  114691309: cell division control protein 42 homolog [K04393]
  Cdc42 (114697206): cell division control protein 42 homolog isoform X1 [K04393]
  114701275: cell division control protein 42 homolog [K04393]
  Pak1 (114698679): serine/threonine-protein kinase PAK 1 [K04409; EC 2.7.11.1]
  Pak2 (114710030): serine/threonine-protein kinase PAK 2 [K04410; EC 2.7.11.1]
  Mapk9 (114681520): mitogen-activated protein kinase 9 isoform X1 [K04440; EC 2.7.11.24]
  Mapk10 (114691777): mitogen-activated protein kinase 10 isoform X1 [K04440; EC 2.7.11.24]
  Mapk8 (114699348): mitogen-activated protein kinase 8 isoform X1 [K04440; EC 2.7.11.24]
  Mapk12 (114693019): mitogen-activated protein kinase 12 [K04441; EC 2.7.11.24]
  Mapk11 (114693020): mitogen-activated protein kinase 11 isoform X5 [K04441; EC 2.7.11.24]
  Mapk13 (114706162): mitogen-activated protein kinase 13 [K04441; EC 2.7.11.24]
  Mapk14 (114706165): mitogen-activated protein kinase 14 isoform X1 [K04441; EC 2.7.11.24]
  Akt2 (114681524): RAC-beta serine/threonine-protein kinase isoform X1 [K04456; EC 2.7.11.1]
  Akt3 (114690660): RAC-gamma serine/threonine-protein kinase isoform X1 [K04456; EC 2.7.11.1]
  Akt1 (114703046): RAC-alpha serine/threonine-protein kinase [K04456; EC 2.7.11.1]
  114700910: transforming protein RhoA-like [K04513]
  Rhoa (114705216): transforming protein RhoA [K04513]
  App (114697683): amyloid beta A4 protein [K04520]
  Il1rap (114697095): interleukin 1 receptor accessory protein [K04723]
  Scn8a (114696661): voltage-gated sodium channel type VIII alpha [K04840]
  Kcna1 (114701449): potassium voltage-gated channel Shaker-related subfamily A member 1 [K04874]
  Kcna2 (114685269): potassium voltage-gated channel Shaker-related subfamily A member 2 [K04875]
  Kcna4 (114702113): potassium voltage-gated channel subfamily A member 4 [K04877]
  Kcna6 (114701447): potassium voltage-gated channel Shaker-related subfamily A member 6 [K04879]
  Kcnq2 (114704182): potassium voltage-gated channel subfamily KQT member 2 isoform X11 [K04927]
  Kcnq3 (114697721): potassium voltage-gated channel subfamily KQT member 3 [K04928]
  Trpc6 (114707998): short transient receptor potential channel 6 isoform X1 [K04969]
  Kdr (114683507): vascular endothelial growth factor receptor 2 [K05098; EC 2.7.10.1]
  Ntrk3 (114699869): NT-3 growth factor receptor isoform X6 [K05101; EC 2.7.10.1]
  Il1rapl1 (114704139): interleukin 1 receptor accessory protein-like [K05170]
  Il1rapl2 (114710487): interleukin 1 receptor accessory protein-like [K05170]
  Cd80 (114701488): T-lymphocyte activation antigen CD80 [K05412]
  Cd86 (114687676): T-lymphocyte activation antigen CD86 isoform X1 [K05413]
  Baiap2 (114680621): brain-specific angiogenesis inhibitor 1-associated protein 2 isoform X1 [K05627]
  Magi2 (114681570): membrane-associated guanylate kinase, WW and PDZ domain-containing protein 2 isoform X12 [K05629]
  Magi1 (114681584): membrane-associated guanylate kinase, WW and PDZ domain-containing protein 1 isoform X1 [K05631]
  114683440: cadherin 1, type 1, E-cadherin [K05689]
  Actg1 (114680598): LOW QUALITY PROTEIN: actin, cytoplasmic 2 [K05692]
  114684256: actin, cytoplasmic 2-like [K05692]
  Actb (114705499): actin, cytoplasmic 1 [K05692]
  Ptprf (114709347): receptor-type tyrosine-protein phosphatase F isoform X1 [K05695; EC 3.1.3.48]
  Ptpn6 (114708811): tyrosine-protein phosphatase non-receptor type 6 isoform X1 [K05697; EC 3.1.3.48]
  Actn4 (114684682): alpha-actinin-4 isoform X3 [K05699]
  Actn1 (114697781): alpha-actinin-1 isoform X1 [K05699]
  Vcl (114700210): vinculin isoform X1 [K05700]
  Tjp1 (114695488): tight junction protein ZO-1 isoform X1 [K05701]
  Afdn (114691342): afadin isoform X1 [K05702]
  Fyn (114696882): tyrosine-protein kinase Fyn isoform X1 [K05703; EC 2.7.10.2]
  Src (114681835): proto-oncogene tyrosine-protein kinase Src isoform X1 [K05704; EC 2.7.10.2]
  Itgal (114704367): integrin alpha-L isoform X1 [K05718]
  Itgb1 (114705780): integrin beta-1 isoform X1 [K05719]
  Ptk2 (114704659): focal adhesion kinase 1 isoform X1 [K05725; EC 2.7.10.2]
  Bcar1 (114709099): breast cancer anti-estrogen resistance protein 1 isoform X1 [K05726]
  Csk (114690333): tyrosine-protein kinase CSK [K05728; EC 2.7.10.4]
  Vav2 (114684216): guanine nucleotide exchange factor VAV2 isoform X4 [K05730]
  Vav1 (114686543): proto-oncogene vav [K05730]
  Vav3 (114699957): guanine nucleotide exchange factor VAV3 isoform X1 [K05730]
  Pak3 (114698321): serine/threonine-protein kinase PAK 3 isoform X1 [K05733; EC 2.7.11.1]
  Pak4 (114684638): serine/threonine-protein kinase PAK 4 [K05734; EC 2.7.11.1]
  Pak6 (114705916): serine/threonine-protein kinase PAK 6 [K05735; EC 2.7.11.1]
  Pak5 (114703664): serine/threonine-protein kinase PAK 5 isoform X1 [K05736; EC 2.7.11.1]
  Git1 (114691471): ARF GTPase-activating protein GIT1 isoform X1 [K05737]
  Arpc5l (114682779): actin-related protein 2/3 complex subunit 5-like protein [K05754]
  Arpc4 (114689606): actin-related protein 2/3 complex subunit 4 [K05755]
  Arpc3 (114704562): actin-related protein 2/3 complex subunit 3 [K05756]
  Arpc1a (114707541): actin-related protein 2/3 complex subunit 1A [K05757]
  Arpc1b (114707564): actin-related protein 2/3 complex subunit 1B [K05757]
  Arpc2 (114709280): actin-related protein 2/3 complex subunit 2 [K05758]
  Pxn (114682605): paxillin isoform X1 [K05760]
  Rdx (114690265): radixin [K05762]
  114696029: radixin-like [K05762]
  Msn (114706464): moesin [K05763]
  Lyn (114710233): tyrosine-protein kinase Lyn isoform X1 [K05854; EC 2.7.10.2]
  Lck (114705667): tyrosine-protein kinase Lck [K05856; EC 2.7.10.2]
  Plcg2 (114697457): 1-phosphatidylinositol 4,5-bisphosphate phosphodiesterase gamma-2 [K05859; EC 3.1.4.11]
  Prkci (114695317): protein kinase C iota type isoform X1 [K06069; EC 2.7.11.13]
  Nectin1 (114691154): nectin-1 [K06081]
  Lmo7 (114690196): F-box protein 20 [K06084]
  Ssx2ip (114698274): synovial sarcoma, X breakpoint 2 interacting protein [K06085]
  Sorbs1 (114706896): LOW QUALITY PROTEIN: sorbin and SH3 domain-containing protein 1 [K06086]
  F11r (114685422): junctional adhesion molecule A [K06089]
  Pard6a (114681065): partitioning defective 6 homolog alpha isoform X1 [K06093]
  Pard6b (114692673): partitioning defective 6 homolog beta [K06093]
  Pard6g (114694904): partitioning defective 6 homolog gamma [K06093]
  Mpdz (114695836): multiple PDZ domain protein isoform X16 [K06095]
  Tjp2 (114710013): tight junction protein 2 [K06098]
  Cask (114697634): calcium/calmodulin-dependent serine protein kinase [K06103; EC 2.7.11.1]
  Sptan1 (114702748): spectrin alpha chain, non-erythrocytic 1 isoform X1 [K06114]
  Sptbn5 (114681108): LOW QUALITY PROTEIN: spectrin beta chain, non-erythrocytic 5 [K06115]
  Sptbn4 (114681564): spectrin beta chain, non-erythrocytic 4 isoform X1 [K06115]
  Sptbn1 (114708321): spectrin beta chain, non-erythrocytic 1 isoform X1 [K06115]
  Pdpk1 (114680796): 3-phosphoinositide-dependent protein kinase 1 isoform X1 [K06276; EC 2.7.11.1]
  Cd2 (114698549): T-cell surface antigen CD2 isoform X1 [K06449]
  114704404: integrin alpha-M [K06461]
  114704405: integrin alpha X [K06462]
  Itgb2 (114696529): integrin beta-2 [K06464]
  114700344: integrin beta-2-like protein isoform X1 [K06464]
  Cd28 (114682485): T-cell-specific surface glycoprotein CD28 [K06470]
  Cd48 (114690707): CD48 antigen [K06479]
  Itga4 (114703730): integrin alpha-4 [K06483]
  Itga5 (114696602): integrin alpha-5 [K06484]
  Icam1 (114695207): intercellular adhesion molecule 1 isoform X1 [K06490]
  Ncam2 (114685260): neural cell adhesion molecule 2 isoform X1 [K06491]
  Ncam1 (114690239): neural cell adhesion molecule 1 isoform X4 [K06491]
  Itgb3 (114702284): integrin beta-3 [K06493]
  Cd84 (114690703): CD84 antigen [K06511]
  114690704: CD84 antigen [K06511]
  Cd96 (114694993): CD96 antigen [K06517]
  Icam2 (114690414): intercellular adhesion molecule 2 [K06523]
  Nectin2 (114709861): nectin-2 isoform X1 [K06531]
  Slamf1 (114690753): signaling lymphocytic activation molecule [K06536]
  114709884: poliovirus receptor [K06539]
  L1cam (114706196): neural cell adhesion molecule L1 isoform X1 [K06550]
  114683158: C-type lectin domain family 4 member L/M [K06563]
  114683163: C-type lectin domain family 4 member L/M [K06563]
  114683166: C-type lectin domain family 4 member L/M [K06563]
  114683179: C-type lectin domain family 4 member L/M [K06563]
  114683180: C-type lectin domain family 4 member L/M [K06563]
  114683181: C-type lectin domain family 4 member L/M [K06563]
  114683182: C-type lectin domain family 4 member L/M [K06563]
  114683186: C-type lectin domain family 4 member L/M [K06563]
  114686073: C-type lectin domain family 4 member L/M [K06563]
  114687283: C-type lectin domain family 4 member L/M [K06563]
  119086532: C-type lectin domain family 4 member L/M [K06563]
  119086533: C-type lectin domain family 4 member L/M [K06563]
  Cd226 (114705163): CD226 antigen [K06567]
  114690596: lymphocyte antigen 9 [K06570]
  Cd244 (114690709): natural killer cell receptor 2B4 [K06582]
  Nectin3 (114694949): poliovirus receptor-related protein 3 [K06592]
  Nectin4 (114685409): nectin-4 isoform X2 [K06593]
  Abl1 (114703784): tyrosine-protein kinase ABL1 isoform X1 [K06619; EC 2.7.10.2]
  Nrp1 (114705769): neuropilin-1 isoform X1 [K06724]
  Slamf7 (114690708): SLAM family member 7 [K06733]
  Jam2 (114697685): junctional adhesion molecule B [K06735]
  Cdh2 (114708629): cadherin-2 [K06736]
  Robo1 (114696818): LOW QUALITY PROTEIN: roundabout homolog 1 [K06753]
  Robo2 (114696822): LOW QUALITY PROTEIN: roundabout homolog 2 [K06754]
  Robo3 (114684014): roundabout homolog 3 isoform X1 [K06755]
  Nrcam (114702305): neuronal cell adhesion molecule [K06756]
  Nfasc (114698082): neurofascin [K06757]
  Cntn1 (114693056): contactin 1 [K06759]
  Cntn2 (114698081): contactin 2 [K06760]
  Dcc (114690209): netrin receptor DCC isoform X1 [K06765]
  Mpz (114685428): myelin protein zero [K06770]
  Mag (114681643): myelin associated glycoprotein [K06771]
  114698940: myelin associated glycoprotein [K06771]
  Ptprd (114696282): receptor-type tyrosine-protein phosphatase delta [K06777; EC 3.1.3.48]
  Ptprs (114685076): receptor-type tyrosine-protein phosphatase S [K06778; EC 3.1.3.48]
  Cadm3 (114690681): cell adhesion molecule 3 [K06780]
  Cadm1 (114691219): cell adhesion molecule 1 [K06781]
  Cadm2 (114698188): cell adhesion molecule 2 [K06782]
  Cadm4 (114709857): cell adhesion molecule 4 [K06783]
  Robo4 (114684009): roundabout, axon guidance receptor 4 [K06784]
  Jam3 (114702589): junctional adhesion molecule C [K06785]
  Igsf5 (114700351): junctional adhesion molecule 4 [K06786]
  Esam (114684929): endothelial cell-selective adhesion molecule [K06787]
  Cxadr (114701928): LOW QUALITY PROTEIN: coxsackievirus and adenovirus receptor [K06788]
  Clmp (114691132): adipocyte-specific adhesion molecule [K06789]
  Nrp2 (114708211): neuropilin-2 isoform X1 [K06819]
  Plxna1 (114681089): plexin-A1 [K06820]
  Plxna4 (114691047): plexin-A4 [K06820]
  Plxna2 (114702382): LOW QUALITY PROTEIN: plexin-A2 [K06820]
  Plxna3 (114706204): plexin-A3 isoform X1 [K06820]
  Slit1 (114706889): slit homolog 1 protein [K06838]
  Slit2 (114690889): slit homolog 2 protein isoform X1 [K06839]
  Ntn1 (114693142): netrin-1 [K06843]
  Slit3 (114683886): slit homolog 3 protein [K06850]
  Foxo1 (114695858): LOW QUALITY PROTEIN: forkhead box protein O1 [K07201]
  Ptpn11 (114681906): LOW QUALITY PROTEIN: tyrosine-protein phosphatase non-receptor type 11 [K07293; EC 3.1.3.48]
  Lcp2 (114710653): lymphocyte cytosolic protein 2 isoform X1 [K07361]
  Nck1 (114693548): cytoplasmic protein NCK1 isoform X1 [K07365]
  114686266: LOW QUALITY PROTEIN: tubulin alpha chain-like [K07374]
  Tuba8 (114700731): tubulin alpha-8 chain isoform X2 [K07374]
  114708475: tubulin alpha-3 chain [K07374]
  114708557: tubulin alpha-1C chain [K07374]
  114708577: tubulin alpha-1A chain-like [K07374]
  Tuba1b (114708578): tubulin alpha-1B chain [K07374]
  Tubal3 (114708754): tubulin alpha chain-like 3 [K07374]
  114708793: tubulin alpha-3 chain [K07374]
  Tuba4a (114709335): LOW QUALITY PROTEIN: tubulin alpha-4A chain [K07374]
  Tubb1 (114682020): tubulin beta-1 chain isoform X1 [K07375]
  Tubb6 (114682357): tubulin beta-6 chain [K07375]
  Tubb (114686999): tubulin beta chain [K07375]
  Tubb4a (114687911): LOW QUALITY PROTEIN: tubulin beta-4A chain [K07375]
  Tubb4b (114692767): tubulin beta-4B chain [K07375]
  114700935: tubulin beta-3 chain [K07375]
  114701310: tubulin beta-2A chain [K07375]
  Tubb2b (114701331): tubulin beta-2B chain [K07375]
  114703739: LOW QUALITY PROTEIN: tubulin beta chain-like [K07375]
  114689008: neuroligin [K07378]
  Nlgn2 (114693189): neuroligin [K07378]
  Nlgn1 (114697540): neuroligin [K07378]
  Nlgn3 (114708661): neuroligin [K07378]
  Cntnap1 (114682802): contactin-associated protein 1 [K07379]
  Cntnap2 (114697974): contactin-associated protein-like 2 [K07380]
  Unc5c (114681705): netrin receptor UNC5C isoform X1 [K07521]
  Unc5a (114689453): netrin receptor UNC5A isoform X4 [K07521]
  Unc5b (114704740): netrin receptor UNC5B isoform X1 [K07521]
  Unc5d (114708479): netrin receptor UNC5D isoform X1 [K07521]
  Lrrc4c (114698944): leucine-rich repeat-containing protein 4C [K07523]
  Srgap3 (114689590): SLIT-ROBO Rho GTPase-activating protein 3 isoform X1 [K07526]
  Srgap1 (114693290): SLIT-ROBO Rho GTPase-activating protein 1 isoform X2 [K07526]
  Srgap2 (114698058): SLIT-ROBO Rho GTPase-activating protein 2 isoform X1 [K07526]
  Rap1b (114693311): ras-related protein Rap-1b [K07836]
  Arf6 (114684268): ADP-ribosylation factor 6 [K07941]
  Sh2d1b (114689899): SH2 domain-containing protein 1B [K07989]
  Sh2d1a (114701519): SH2 domain-containing protein 1A [K07990]
  Ezr (114685672): ezrin [K08007]
  Rapgef2 (114700477): rap guanine nucleotide exchange factor 2 isoform X1 [K08018]
  Rapgef6 (114700396): Rap guanine nucleotide exchange factor 6 [K08020]
  Ptprz1 (114695605): receptor-type tyrosine-protein phosphatase zeta [K08114; EC 3.1.3.48]
  Trio (114692441): triple functional domain protein [K08810; EC 2.7.11.1]
  Ank2 (114682333): ankyrin-2 isoform X14 [K09255]
  Ank3 (114698533): ankyrin-3 isoform X4 [K09259]
  Myh11 (114683994): myosin-11 [K10352]
  Myh14 (114684334): myosin-14 isoform X1 [K10352]
  Myh10 (114693145): myosin-10 isoform X1 [K10352]
  Myh9 (114694213): myosin-9 [K10352]
  Dynll1 (114681317): dynein light chain 1, cytoplasmic [K10418]
  Dynll2 (114699255): dynein light chain 2, cytoplasmic [K10418]
  114707645: dynein light chain LC8-type [K10418]
  114708089: dynein light chain LC8-type [K10418]
  Map2 (114693623): microtubule-associated protein 2 [K10430]
  Myl6b (114681731): myosin light chain 6B [K12751]
  Myl6 (114681732): myosin light polypeptide 6 isoform X1 [K12751]
  114693709: myosin light polypeptide 6-like [K12751]
  114704518: myosin light polypeptide 6-like [K12751]
  Myl9 (114681851): myosin regulatory light polypeptide 9 [K12755]
  114696413: myosin regulatory light chain 12B [K12757]
  114696416: myosin regulatory light polypeptide 9 isoform X1 [K12757]
  Cd2ap (114705387): CD2-associated protein [K13738]
  Dok1 (114694428): docking protein 1 isoform X1 [K14752]
  Rims1 (114692328): regulating synaptic membrane exocytosis protein 1 isoform X1 [K15291]
  Erc1 (114700752): ELKS/Rab6-interacting/CAST family member 1 isoform X1 [K16072]
  Tigit (114695011): T-cell immunoreceptor with Ig and ITIM domains [K16350]
  114685982: LOW QUALITY PROTEIN: leucine-rich repeat and fibronectin type-III domain-containing protein 4 [K16357]
  114709142: leucine-rich repeat and fibronectin type-III domain-containing protein 4 [K16357]
  Lrfn5 (114706807): leucine-rich repeat and fibronectin type-III domain-containing protein 5 isoform X1 [K16358]
  Lrrc4b (114684327): netrin-G3 ligand [K16360]
  Crtam (114691137): cytotoxic and regulatory T-cell molecule [K16361]
  Gldn (114690288): gliomedin [K16364]
  Iqgap1 (114696197): ras GTPase-activating-like protein IQGAP1 [K16848]
  114706423: LOW QUALITY PROTEIN: ras GTPase-activating-like protein IQGAP1 [K16848]
  Slamf6 (114690751): SLAM family member 6 [K16852]
  Actr2 (114703682): actin-related protein 2 isoform X3 [K17260]
  Mbp (114696273): myelin basic protein isoform X1 [K17269]
  Prkcq (114708252): protein kinase C theta type isoform X1 [K18052; EC 2.7.11.13]
  Actr3 (114696943): actin-related protein 3 [K18584]
  Actr3b (114700059): actin-related protein 3B isoform X1 [K18584]
  Pmp22 (114693109): peripheral myelin protein 22 [K19289]
  Prkcb (114692203): protein kinase C beta type isoform X1 [K19662; EC 2.7.11.13]
  Prkcg (114687523): protein kinase C gamma type [K19663; EC 2.7.11.13]
  Nck2 (114690832): cytoplasmic protein NCK2 [K19862]
  Mtss1 (114694807): metastasis suppressor protein 1 [K20128]
  Mtss2 (114708080): metastasis suppressor protein 1 [K20128]
  Dok2 (114698786): docking protein 2 isoform X1 [K20234]
  Grip2 (114681381): glutamate receptor-interacting protein [K20251]
  Grip1 (114693304): glutamate receptor-interacting protein [K20251]
  Caskin1 (114680741): CASK-interacting protein [K21952]
  Caskin2 (114707029): CASK-interacting protein [K21952]
  Wasl (114695594): neural Wiskott-Aldrich syndrome protein isoform X1 [K23612]
  Sptbn2 (114709123): spectrin beta chain, non-erythrocytic 2 isoform X2 [K23932]
  Epb41l1 (114681845): band 4.1-like protein 1 isoform X1 [K23961]
  Epb41l3 (114696409): LOW QUALITY PROTEIN: band 4.1-like protein 3 [K23961]
  Epb41l2 (114698620): LOW QUALITY PROTEIN: band 4.1-like protein 2 [K23961]
  Mpp7 (114695669): MAGUK p55 subfamily member 7 isoform X1 [K24049]
  Mpp3 (114702211): MAGUK p55 subfamily member 3 isoform X1 [K24049]
  Nphs1 (114681669): nephrin [K24496]
  114705616: myelin P2 protein [K24977]
  Slitrk1 (114683516): SLIT and NTRK-like protein 1 [K25832]
  Slitrk2 (114683076): SLIT and NTRK-like protein 2 [K25833]
  Slitrk3 (114691703): SLIT and NTRK-like protein 3 [K25834]
  Slitrk5 (114694122): SLIT and NTRK-like protein 5 [K25836]
  Slitrk6 (114694124): SLIT and NTRK-like protein 6 [K25837]
  Kirrel2 (114681656): Kirrel/Neph family protein [K25874]
  Kirrel1 (114685819): Kirrel/Neph family protein [K25874]
  Kirrel3 (114699778): Kirrel/Neph family protein [K25874]
  Ppfia3 (114684624): liprin-alpha [K26226]
  Ppfia1 (114694354): liprin-alpha [K26226]
  Ppfia2 (114695627): liprin-alpha [K26226]
  Ppfia4 (114698105): liprin-alpha [K26226]
  Jaml (114691195): junctional adhesion molecule-like [K28137]
  Pals2 (114709019): LOW QUALITY PROTEIN: MAGUK p55 subfamily member 6 [K28619]
